Phospholipid metabolism in Tritonibacter multivorans

Class: Lipid metabolism. Proteins placed by automatic annotation (unreviewed entries).

Member: acyl phosphate:glycerol-3-phosphate acyltransferase (EC 2.3.1.275). Genes: plsY (TRM7557_00703, A0A0P1G2M0)
  an acyl phosphate + sn-glycerol 3-phosphate = a 1-acyl-sn-glycero-3-phosphate + phosphate [RHEA:34075]
Member: phosphate acyltransferase (EC 2.3.1.274). Genes: plsX (TRM7557_03047, A0A0P1GGQ7)
  a fatty acyl-[ACP] + phosphate = an acyl phosphate + holo-[ACP] [RHEA:42292]
